Pathway: Pantothenate and CoA biosynthesis - Algihabitans albus
KEGG pathway aalu00770
Organism: Algihabitans albus (Prokaryotes > Bacteria > Alphaproteobacteria > Algihabitans)
Genes are placed on KEGG's reference pathway by orthology. The organism may not use every step.
Only part of this genome's gene assignments is listed here.
Class: Metabolism > Metabolism of cofactors and vitamins

Coenzyme A biosynthesis, pantothenate => CoA (module M00120, complete in this genome)
Step 1: Pantothenate => D-4'-Phosphopantothenate. ATP + Pantothenate <=> ADP + D-4'-Phosphopantothenate (R03018, EC 2.7.1.33). Catalysed by type III pantothenate kinase: ABWI00_06690.
Step 2: D-4'-Phosphopantothenate => (R)-4'-Phosphopantothenoyl-L-cysteine. CTP + D-4'-Phosphopantothenate + L-Cysteine <=> CMP + Diphosphate + (R)-4'-Phosphopantothenoyl-L-cysteine (R04231, EC 6.3.2.5). Catalysed by phosphopantothenoylcysteine decarboxylase / phosphopantothenate---cysteine ligase: coaBC (ABWI00_17190).
Step 3: (R)-4'-Phosphopantothenoyl-L-cysteine => Pantetheine 4'-phosphate. (R)-4'-Phosphopantothenoyl-L-cysteine <=> Pantetheine 4'-phosphate + CO2 (R03269, EC 4.1.1.36). Catalysed by phosphopantothenoylcysteine decarboxylase / phosphopantothenate---cysteine ligase: coaBC.
Step 4: Pantetheine 4'-phosphate <=> Dephospho-CoA. ATP + Pantetheine 4'-phosphate <=> Diphosphate + Dephospho-CoA (R03035, EC 2.7.7.3). Catalysed by pantetheine-phosphate adenylyltransferase: coaD (ABWI00_07060).
Step 5: Dephospho-CoA => CoA. ATP + Dephospho-CoA <=> ADP + CoA (R00130, EC 2.7.1.24). Catalysed by dephospho-CoA kinase: coaE (ABWI00_19415).

Pantothenate biosynthesis, valine/L-aspartate => pantothenate (module M00119, partly present)
Step 1: L-Valine <=> 3-Methyl-2-oxobutanoic acid. L-Valine + 2-Oxoglutarate <=> 3-Methyl-2-oxobutanoic acid + L-Glutamate (R01214, EC 2.6.1.42). Catalysed by branched-chain amino acid aminotransferase: ABWI00_17980, ABWI00_20575.
Step 2: 3-Methyl-2-oxobutanoic acid => 2-Dehydropantoate. 5,10-Methylenetetrahydrofolate + 3-Methyl-2-oxobutanoic acid + H2O <=> Tetrahydrofolate + 2-Dehydropantoate (R01226, EC 2.1.2.11). Catalysed by 3-methyl-2-oxobutanoate hydroxymethyltransferase: panB (ABWI00_12775), panB (ABWI00_17600).
Step 3: 2-Dehydropantoate <=> (R)-Pantoate. (R)-Pantoate + NADP+ <=> 2-Dehydropantoate + NADPH + H+ (R02472, EC 1.1.1.169). Catalysed by 2-dehydropantoate 2-reductase: ABWI00_08925, ABWI00_12905, ABWI00_20380.
Step 4: New starting compound: L-Aspartate => beta-Alanine. Reaction R00489.
Step 5: (R)-Pantoate + beta-Alanine => Pantothenate. ATP + (R)-Pantoate + beta-Alanine <=> AMP + Diphosphate + Pantothenate (R02473, EC 6.3.2.1). Catalysed by pantoate--beta-alanine ligase: panC (ABWI00_17605).

Further reactions
  3-Aminopropanal => beta-Alanine. 3-Aminopropanal + NAD+ + H2O <=> beta-Alanine + NADH + H+ (R00904, EC 1.2.1.3). Catalysed by aldehyde dehydrogenase (NAD+): ABWI00_07320, ABWI00_14020.
  Pantetheine 4'-phosphate <=> Dephospho-CoA. Dephospho-CoA + H2O <=> Pantetheine 4'-phosphate + AMP (R03036, EC 3.6.1.9). Catalysed by nucleoside triphosphate diphosphatase: mazG (ABWI00_06140).
  CoA + Apo-[acyl-carrier protein] => Acyl-carrier protein + Adenosine 3',5'-bisphosphate. CoA + Apo-[acyl-carrier protein] <=> Adenosine 3',5'-bisphosphate + Acyl-carrier protein (R01625, EC 2.7.8.7). Catalysed by holo-[acyl-carrier protein] synthase: acpS (ABWI00_03300).
  Pyruvate => (S)-2-Acetolactate. (S)-2-Acetolactate + CO2 <=> 2 Pyruvate (R00226, EC 2.2.1.6). Catalysed by acetolactate synthase I/II/III large subunit: ABWI00_09370, ABWI00_12750, ABWI00_12830, ABWI00_13510, ABWI00_19480; acetolactate synthase I/III small subunit: ilvN (ABWI00_13505).
  (S)-2-Acetolactate => (R)-2,3-Dihydroxy-3-methylbutanoate. (R)-2,3-Dihydroxy-3-methylbutanoate + NADP+ <=> (S)-2-Acetolactate + NADPH + H+ (R04439, EC 1.1.1.86). Catalysed by ketol-acid reductoisomerase: ilvC (ABWI00_13495).
  (R)-2,3-Dihydroxy-3-methylbutanoate => 3-Methyl-2-oxobutanoic acid. (R)-2,3-Dihydroxy-3-methylbutanoate <=> 3-Methyl-2-oxobutanoic acid + H2O (R04441, EC 4.2.1.9). Catalysed by dihydroxy-acid dehydratase: ilvD (ABWI00_06330).
  3-Ureidopropionate => beta-Alanine. 3-Ureidopropionate + H2O <=> beta-Alanine + CO2 + Ammonia (R00905, EC 3.5.1.6). Catalysed by beta-ureidopropionase / N-carbamoyl-L-amino-acid hydrolase: ABWI00_07910, ABWI00_08835, ABWI00_21510.
  Pantetheine => Pantetheine 4'-phosphate. ATP + Pantetheine <=> ADP + Pantetheine 4'-phosphate (R02971, EC 2.7.1.33). Catalysed by type III pantothenate kinase: ABWI00_06690.
  N-((R)-Pantothenoyl)-L-cysteine => (R)-4'-Phosphopantothenoyl-L-cysteine. ATP + N-((R)-Pantothenoyl)-L-cysteine <=> ADP + (R)-4'-Phosphopantothenoyl-L-cysteine (R04391, EC 2.7.1.33). Catalysed by type III pantothenate kinase: ABWI00_06690.

Modules complete in this genome
  Valine/isoleucine biosynthesis, pyruvate => valine / 2-oxobutanoate => isoleucine (M00019)
  Coenzyme A biosynthesis, pantothenate => CoA (M00120)
